# Pathways of neurodegeneration - multiple diseases - Perognathus longimembris pacificus (Pacific pocket mouse) (part 2 of 2)
KEGG pathway plop05022
Organism: Perognathus longimembris pacificus (Pacific pocket mouse) (Eukaryotes > Animals > Mammals > Rodents)
Derived from the reference map by orthology, which does not show that the pathway is active here.

## Genes
  Ndufa10 (125350134): NADH dehydrogenase (ubiquinone) 1 alpha subcomplex subunit 10 [K03954]
  Ndufab1 (125340346): NADH dehydrogenase (ubiquinone) 1 alpha/beta subcomplex 1, acyl-carrier protein [K03955]
  Ndufa11 (125348572): NADH dehydrogenase (ubiquinone) 1 alpha subcomplex subunit 11 [K03956]
  125340774: NADH dehydrogenase [ubiquinone] 1 beta subcomplex subunit 1-like [K03957]
  125344035: NADH dehydrogenase [ubiquinone] 1 beta subcomplex subunit 1-like [K03957]
  Ndufb2 (125347227): NADH dehydrogenase (ubiquinone) 1 beta subcomplex subunit 2 [K03958]
  Ndufb3 (125350408): NADH dehydrogenase (ubiquinone) 1 beta subcomplex subunit 3 [K03959]
  Ndufb4 (125351741): NADH dehydrogenase (ubiquinone) 1 beta subcomplex subunit 4 [K03960]
  Ndufb5 (125351947): NADH dehydrogenase (ubiquinone) 1 beta subcomplex subunit 5 [K03961]
  Ndufb6 (125362724): NADH dehydrogenase (ubiquinone) 1 beta subcomplex subunit 6 [K03962]
  Ndufb7 (125348802): NADH dehydrogenase (ubiquinone) 1 beta subcomplex subunit 7 [K03963]
  Ndufb8 (125346157): NADH dehydrogenase (ubiquinone) 1 beta subcomplex subunit 8 [K03964]
  125358314: NADH dehydrogenase (ubiquinone) 1 beta subcomplex subunit 8 [K03964]
  Ndufb9 (125361061): NADH dehydrogenase (ubiquinone) 1 beta subcomplex subunit 9 [K03965]
  Ndufb10 (125340708): NADH dehydrogenase (ubiquinone) 1 beta subcomplex subunit 10 [K03966]
  Ndufc1 (125341382): NADH dehydrogenase (ubiquinone) 1 subunit C1 [K03967]
  125368484: NADH dehydrogenase (ubiquinone) 1 subunit C1 [K03967]
  Ndufc2 (125361865): NADH dehydrogenase (ubiquinone) 1 subunit C2 [K03968]
  Chrm1 (125361709): muscarinic acetylcholine receptor M1 [K04129]
  Chrm3 (125367130): LOW QUALITY PROTEIN: muscarinic acetylcholine receptor M3 [K04131]
  Chrm5 (125340754): muscarinic acetylcholine receptor M5 [K04133]
  Gpr37 (125345865): prosaposin receptor GPR37 [K04243]
  Ppp3cc (125339659): serine/threonine-protein phosphatase 2B catalytic subunit gamma isoform isoform X1 [K04348; EC 3.1.3.16]
  Ppp3ca (125341424): serine/threonine-protein phosphatase 2B catalytic subunit alpha isoform isoform X1 [K04348; EC 3.1.3.16]
  Ppp3cb (125346456): serine/threonine-protein phosphatase 2B catalytic subunit beta isoform isoform X1 [K04348; EC 3.1.3.16]
  Bdnf (125361587): brain-derived neurotrophic factor isoform X1 [K04355]
  Braf (125347225): serine/threonine-protein kinase B-raf isoform X1 [K04365; EC 2.7.11.1]
  Raf1 (125358819): RAF proto-oncogene serine/threonine-protein kinase isoform X1 [K04366; EC 2.7.11.1]
  Map2k1 (125340362): dual specificity mitogen-activated protein kinase kinase 1 [K04368; EC 2.7.12.2]
  Map2k2 (125348606): dual specificity mitogen-activated protein kinase kinase 2 [K04369; EC 2.7.12.2]
  Mapk3 (125340801): mitogen-activated protein kinase 3 [K04371; EC 2.7.11.24]
  Mapk1 (125349325): mitogen-activated protein kinase 1 [K04371; EC 2.7.11.24]
  Atf4 (125358158): cyclic AMP-dependent transcription factor ATF-4 [K04374]
  Mapt (125366515): LOW QUALITY PROTEIN: microtubule-associated protein tau [K04380]
  Il1a (125356088): interleukin-1 alpha [K04383]
  Axin2 (125365778): axin-2 [K04385]
  Faslg (125360260): tumor necrosis factor ligand superfamily member 6 [K04389]
  Fas (125346313): tumor necrosis factor receptor superfamily member 6 [K04390]
  125343037: LOW QUALITY PROTEIN: ras-related C3 botulinum toxin substrate 1-like [K04392]
  Rac1 (125366701): ras-related C3 botulinum toxin substrate 1 isoform X1 [K04392]
  Casp7 (125346044): caspase-7 [K04397; EC 3.4.22.60]
  Casp8 (125350403): caspase-8 [K04398; EC 3.4.22.61]
  Casp9 (125354603): caspase-9 [K04399; EC 3.4.22.62]
  Map3k10 (125338601): mitogen-activated protein kinase kinase kinase 10 [K04418; EC 2.7.11.25]
  Map3k5 (125357320): mitogen-activated protein kinase kinase kinase 5 isoform X1 [K04426; EC 2.7.11.25]
  Map2k7 (125348683): dual specificity mitogen-activated protein kinase kinase 7 isoform X1 [K04431; EC 2.7.12.2]
  Map2k3 (125366093): dual specificity mitogen-activated protein kinase kinase 3 [K04432; EC 2.7.12.2]
  Map2k6 (125365364): dual specificity mitogen-activated protein kinase kinase 6 isoform X1 [K04433; EC 2.7.12.2]
  Mapk9 (125341845): mitogen-activated protein kinase 9 isoform X1 [K04440; EC 2.7.11.24]
  Mapk8 (125346549): mitogen-activated protein kinase 8 isoform X1 [K04440; EC 2.7.11.24]
  Mapk10 (125364712): mitogen-activated protein kinase 10 isoform X1 [K04440; EC 2.7.11.24]
  Mapk13 (125352181): mitogen-activated protein kinase 13 [K04441; EC 2.7.11.24]
  Mapk14 (125352654): mitogen-activated protein kinase 14 isoform X1 [K04441; EC 2.7.11.24]
  Mapk11 (125356681): LOW QUALITY PROTEIN: mitogen-activated protein kinase 11 [K04441; EC 2.7.11.24]
  Mapk12 (125357039): mitogen-activated protein kinase 12 isoform X1 [K04441; EC 2.7.11.24]
  Ddit3 (125362282): DNA damage-inducible transcript 3 protein [K04452]
  Psen1 (125363459): presenilin 1 [K04505; EC 3.4.23.-]
  Camk2a (125340006): LOW QUALITY PROTEIN: calcium/calmodulin-dependent protein kinase type II subunit alpha [K04515; EC 2.7.11.17]
  Camk2d (125341471): calcium/calmodulin-dependent protein kinase type II subunit delta isoform X1 [K04515; EC 2.7.11.17]
  125345128: calcium/calmodulin-dependent protein kinase (CaM kinase) II [K04515; EC 2.7.11.17]
  Camk2g (125346474): calcium/calmodulin-dependent protein kinase type II subunit gamma isoform X1 [K04515; EC 2.7.11.17]
  Camk2b (125346610): calcium/calmodulin-dependent protein kinase type II subunit beta isoform X1 [K04515; EC 2.7.11.17]
  Il1b (125356827): interleukin-1 beta [K04519]
  App (125351537): amyloid beta A4 protein [K04520]
  125345234: presenilin 2 [K04522; EC 3.4.23.-]
  Psen2 (125359911): presenilin 2 [K04522; EC 3.4.23.-]
  Snca (125341590): alpha-synuclein [K04528]
  Htt (125365045): huntingtin isoform X1 [K04533]
  Ube2l3 (125349336): ubiquitin-conjugating enzyme E2 L3 [K04552; EC 2.3.2.23]
  Ube2l6 (125361858): ubiquitin/ISG15-conjugating enzyme E2 L6 [K04553; EC 2.3.2.23]
  Ube2j2 (125354454): ubiquitin-conjugating enzyme E2 J2 [K04554; EC 2.3.2.23]
  Ube2g2 (125351399): ubiquitin-conjugating enzyme E2 G2 [K04555; EC 2.3.2.23]
  Prkn (125357474): E3 ubiquitin-protein ligase parkin [K04556; EC 2.3.2.31]
  Septin5 (125349377): septin-5 isoform X1 [K04557]
  Sncaip (125352075): synphilin-1 [K04558]
  Hip1 (125368168): huntingtin interacting protein 1 [K04559]
  Stx1a (125368288): syntaxin-1A isoform X1 [K04560]
  Sod1 (125351519): superoxide dismutase [Cu-Zn] [K04565; EC 1.15.1.1]
  Ccs (125361279): copper chaperone for superoxide dismutase [K04569]
  Bcl2l1 (125353354): bcl-2-like protein 1 isoform X1 [K04570]
  Nefl (125339608): neurofilament light polypeptide [K04572]
  Nefm (125339582): neurofilament medium polypeptide [K04573]
  Nefh (125347992): neurofilament heavy polypeptide [K04574]
  Als2 (125350395): alsin isoform X1 [K04575]
  Grm1 (125357375): metabotropic glutamate receptor 1 isoform X1 [K04603]
  Grm5 (125361415): metabotropic glutamate receptor 5 isoform X1 [K04604]
  Gnaq (125340416): guanine nucleotide-binding protein G(q) subunit alpha [K04634]
  Ift57 (125351660): intraflagellar transport protein 57 homolog isoform X1 [K04638]
  Hap1 (125366107): huntingtin-associated protein 1 isoform X1 [K04647]
  Dctn1 (125356365): dynactin subunit 1 isoform X1 [K04648]
  Bid (125342721): BH3-interacting domain death agonist [K04726]
  Rela (125361933): transcription factor p65 isoform X1 [K04735]
  Chrna7 (125368385): neuronal acetylcholine receptor subunit alpha-7 [K04809]
  Cacna1b (125352032): voltage-dependent N-type calcium channel subunit alpha-1B [K04849]
  Cacna1c (125342716): LOW QUALITY PROTEIN: voltage-dependent L-type calcium channel subunit alpha-1C [K04850]
  Cacna1d (125358578): voltage-dependent L-type calcium channel subunit alpha-1D isoform X1 [K04851]
  Cacna1f (125343296): voltage-dependent L-type calcium channel subunit alpha-1F [K04853]
  Cacna1s (125360227): LOW QUALITY PROTEIN: voltage-dependent L-type calcium channel subunit alpha-1S [K04857]
  Itpr1 (125358763): inositol 1,4,5-trisphosphate receptor type 1 isoform X1 [K04958]
  Itpr2 (125342841): LOW QUALITY PROTEIN: inositol 1,4,5-trisphosphate receptor type 2 [K04959]
  Itpr3 (125352691): inositol 1,4,5-trisphosphate receptor type 3 [K04960]
  Ryr1 (125367916): ryanodine receptor 1 isoform X1 [K04961]
  Ryr2 (125366778): LOW QUALITY PROTEIN: ryanodine receptor 2 [K04962]
  Ryr3 (125341143): LOW QUALITY PROTEIN: ryanodine receptor 3 [K04963]
  Trpc3 (125341440): short transient receptor potential channel 3 isoform X1 [K04966]
  Slc6a3 (125367624): sodium-dependent dopamine transporter [K05036]
  Tnfrsf1b (125354587): tumor necrosis factor receptor superfamily member 1B [K05141]
  Gria1 (125342068): glutamate receptor 1 isoform X1 [K05197]
  Gria2 (125364392): glutamate receptor 2 isoform X1 [K05198]
  Gria3 (125343874): glutamate receptor 3 isoform X1 [K05199]
  Gria4 (125349535): glutamate receptor 4 isoform X1 [K05200]
  Grin1 (125356476): glutamate receptor ionotropic, NMDA 1 isoform X1 [K05208]
  Grin2a (125340649): glutamate receptor ionotropic, NMDA 2A [K05209]
  Grin2b (125342738): glutamate receptor ionotropic, NMDA 2B [K05210]
  Grin2c (125366085): glutamate receptor ionotropic, NMDA 2C [K05211]
  Grin2d (125338675): glutamate receptor ionotropic, NMDA 2D [K05212]
  Tbk1 (125361735): TANK-binding kinase 1 [K05410; EC 2.7.11.10]
  Csf1 (125355432): macrophage colony-stimulating factor 1 isoform X1 [K05453]
  Uchl1 (125364579): ubiquitin carboxyl-terminal hydrolase isozyme L1 [K05611; EC 3.4.19.12]
  Prnp (125353291): major prion protein [K05634]
  Park7 (125354529): Parkinson disease protein 7 [K05687; EC 3.5.1.124]
  Pink1 (125354670): serine/threonine-protein kinase PINK1, mitochondrial [K05688; EC 2.7.11.1]
  Atp2a1 (125340337): P-type Ca2+ transporter type 2A [K05853; EC 7.2.2.10]
  Atp2a2 (125349127): P-type Ca2+ transporter type 2A [K05853; EC 7.2.2.10]
  Atp2a3 (125365398): P-type Ca2+ transporter type 2A [K05853; EC 7.2.2.10]
  Plcb2 (125340765): 1-phosphatidylinositol 4,5-bisphosphate phosphodiesterase beta-2 isoform X1 [K05858; EC 3.1.4.11]
  Plcb4 (125353265): 1-phosphatidylinositol 4,5-bisphosphate phosphodiesterase beta-4 isoform X1 [K05858; EC 3.1.4.11]
  Plcb1 (125353267): 1-phosphatidylinositol 4,5-bisphosphate phosphodiesterase beta-1 isoform X1 [K05858; EC 3.1.4.11]
  Plcb3 (125362680): 1-phosphatidylinositol 4,5-bisphosphate phosphodiesterase beta-3 isoform X1 [K05858; EC 3.1.4.11]
  Vdac1 (125341918): voltage-dependent anion-selective channel protein 1 [K05862]
  125358491: LOW QUALITY PROTEIN: voltage-dependent anion-selective channel protein 1-like [K05862]
  Slc25a4 (125339621): ADP/ATP translocase 1 [K05863]
  Slc25a31 (125341476): ADP/ATP translocase 4 [K05863]
  Slc25a5 (125343942): ADP/ATP translocase 2 [K05863]
  125344070: LOW QUALITY PROTEIN: peptidyl-prolyl cis-trans isomerase D-like [K05864; EC 5.2.1.8]
  Ppid (125365052): peptidyl-prolyl cis-trans isomerase D [K05864; EC 5.2.1.8]
  Mfn2 (125354583): mitofusin-2 [K06030; EC 3.6.5.-]
  Ppp3r2 (125346113): calcineurin subunit B type 2 [K06268]
  Ppp3r1 (125356276): calcineurin subunit B type 1 [K06268]
  Adrm1 (125353941): 26S proteasome regulatory subunit N13 [K06691]
  Psmd9 (125349159): 26S proteasome regulatory subunit N4 [K06693]
  Mtor (125354571): serine/threonine-protein kinase mTOR [K07203; EC 2.7.11.1]
  Tuba8 (125342868): tubulin alpha-8 chain isoform X1 [K07374]
  125349348: tubulin alpha-3 chain [K07374]
  125349353: tubulin alpha-3 chain isoform X1 [K07374]
  Tuba4a (125350280): tubulin alpha-4A chain [K07374]
  Tuba1c (125365180): tubulin alpha-1C chain [K07374]
  125365187: tubulin alpha-1A chain [K07374]
  125365195: tubulin alpha-1B chain [K07374]
  Tubal3 (125367336): tubulin alpha chain-like 3 [K07374]
  125345302: tubulin beta-4B chain [K07375]
  Tubb4a (125348559): tubulin beta-4A chain [K07375]
  125351748: tubulin beta-4B chain [K07375]
  125352650: tubulin beta chain-like isoform X1 [K07375]
  Tubb (125352781): tubulin beta chain [K07375]
  125353112: tubulin beta-2B chain [K07375]
  125353113: tubulin beta-2A chain [K07375]
  125358361: tubulin beta-3 chain [K07375]
  Tubb6 (125364113): tubulin beta-6 chain [K07375]
  125364752: tubulin beta chain-like [K07375]
  Prph (125354814): peripherin isoform X1 [K07607]
  Kras (125342925): GTPase KRas isoform X1 [K07827]
  Nras (125355453): GTPase NRas [K07828]
  125345921: ras-related protein Rab-1A-like [K07874]
  Rab1a (125356263): ras-related protein Rab-1A [K07874]
  Rab5a (125358649): ras-related protein Rab-5A [K07887]
  Rab8a (125348964): ras-related protein Rab-8A [K07901]
  Rab39b (125343593): Ras-related protein Rab-39B [K07925]
  Nox1 (125343419): NADPH oxidase 1 [K08008]
  Ulk2 (125366540): serine/threonine-protein kinase ULK2 isoform X1 [K08269; EC 2.7.11.1]
  Atg13 (125361396): autophagy-related protein 13 isoform X1 [K08331]
  Pik3r4 (125342477): phosphoinositide-3-kinase, regulatory subunit 4 [K08333; EC 2.7.11.1]
  Becn2 (125359877): beclin-2 [K08334]
  Becn1 (125366379): beclin-1 isoform X1 [K08334]
  Htra2 (125356383): serine protease HTRA2, mitochondrial [K08669; EC 3.4.21.108]
  Hsd17b10 (125344092): 3-hydroxyacyl-CoA dehydrogenase type-2 [K08683; EC 1.1.1.35, 1.1.1.178]
  125340682: cytochrome c [K08738]
  125342686: cytochrome c [K08738]
  125343758: cytochrome c [K08738]
  125343937: cytochrome c [K08738]
  125346485: cytochrome c [K08738]
  125346688: cytochrome c [K08738]
  125346809: cytochrome c [K08738]
  125346839: cytochrome c [K08738]
  125349968: cytochrome c [K08738]
  125350033: cytochrome c [K08738]
  125352267: cytochrome c [K08738]
  125353077: cytochrome c [K08738]
  125353474: cytochrome c [K08738]
  125357681: cytochrome c [K08738]
  125363102: cytochrome c [K08738]
  125363274: cytochrome c [K08738]
  125365590: cytochrome c [K08738]
  125366846: cytochrome c [K08738]
  Ubc (125349215): polyubiquitin-C [K08770]
  Ubb (125365765): polyubiquitin-B [K08770]
  Lrrk2 (125365985): leucine-rich repeat serine/threonine-protein kinase 2 isoform X1 [K08844; EC 2.7.11.1]
  Araf (125343344): serine/threonine-protein kinase A-Raf [K08845; EC 2.7.11.1]
  Ern1 (125366243): serine/threonine-protein kinase/endoribonuclease IRE1 isoform X1 [K08852; EC 2.7.11.1, 3.1.26.-]
  Eif2ak3 (125356191): eukaryotic translation initiation factor 2-alpha kinase 3 [K08860; EC 2.7.11.1]
  Csnk1a1 (125339812): casein kinase 1, alpha [K08957; EC 2.7.11.1]
  125343119: casein kinase 1, alpha [K08957; EC 2.7.11.1]
  125357785: casein kinase 1, alpha [K08957; EC 2.7.11.1]
  Csnk1e (125358375): casein kinase I isoform X1 [K08960; EC 2.7.11.1]
  Xbp1 (125348985): LOW QUALITY PROTEIN: X-box-binding protein 1 [K09027]
  Atf6 (125359970): cyclic AMP-dependent transcription factor ATF-6 alpha isoform X1 [K09054]
  Trap1 (125341198): heat shock protein 75 kDa, mitochondrial [K09488]
  Hspa5 (125348958): endoplasmic reticulum chaperone BiP [K09490; EC 5.6.1.10]
  Ppif (125346512): peptidyl-prolyl cis-trans isomerase F, mitochondrial [K09565; EC 5.2.1.8]
  Kif5c (125350691): kinesin heavy chain [K10396; EC 5.6.1.3]
  Kif5a (125362201): kinesin heavy chain [K10396; EC 5.6.1.3]
  Kif5b (125366707): kinesin-1 heavy chain [K10396; EC 5.6.1.3]
  Klc4 (125352567): kinesin light chain 4 isoform X1 [K10407]
  Klc2 (125362192): kinesin light chain 2 isoform X1 [K10407]
  Klc1 (125363438): kinesin light chain 1 isoform X1 [K10407]
  Klc3 (125368390): kinesin light chain 3 [K10407]
  Dnah3 (125340364): dynein axonemal heavy chain 3 [K10408]
  Dnah11 (125346832): dynein axonemal heavy chain 11 [K10408]
  Dnah10 (125347743): dynein axonemal heavy chain 10 [K10408]
  Dnah7 (125349943): dynein axonemal heavy chain 7 [K10408]
  Dnah8 (125352623): dynein axonemal heavy chain 8 isoform X1 [K10408]
  Dnah6 (125356849): dynein axonemal heavy chain 6 [K10408]
  Dnah12 (125358030): dynein axonemal heavy chain 12 [K10408]
  Dnah1 (125358615): dynein axonemal heavy chain 1 [K10408]
  Dnah14 (125360241): LOW QUALITY PROTEIN: dynein axonemal heavy chain 14 [K10408]
  Dnah2 (125365671): dynein axonemal heavy chain 2 isoform X1 [K10408]
  Dnah9 (125365710): LOW QUALITY PROTEIN: dynein axonemal heavy chain 9 [K10408]
  Dnah17 (125366311): dynein axonemal heavy chain 17 [K10408]
  Dnah5 (125367677): dynein axonemal heavy chain 5 [K10408]
  Dnai1 (125355993): dynein axonemal intermediate chain 1 [K10409]
  Dnali1 (125354935): axonemal dynein light intermediate polypeptide 1 [K10410]
  Dnal1 (125363411): dynein axonemal light chain 1 isoform X1 [K10411]
  Dnal4 (125358288): dynein axonemal light chain 4 [K10412]
  Dctn2 (125362233): dynactin subunit 2 isoform X1 [K10424]
  Dctn3 (125366282): dynactin subunit 3 [K10425]
  Dctn4 (125339883): dynactin subunit 4 isoform X1 [K10426]
  Dctn5 (125340475): dynactin subunit 5 [K10427]
  Dctn6 (125339551): dynactin subunit 6 isoform X1 [K10428]
  Map1lc3a (125353395): microtubule-associated proteins 1A/1B light chain 3A [K10435]
  Map1lc3b (125358102): microtubule-associated proteins 1A/1B light chain 3B [K10435]
  125363976: microtubule-associated proteins 1A/1B light chain 3B-like [K10435]
  Ube2g1 (125366158): ubiquitin-conjugating enzyme E2 G1 [K10575; EC 2.3.2.23]
  Ube2j1 (125357136): ubiquitin-conjugating enzyme E2 J1 [K10578; EC 2.3.2.23]
  Uba7 (125342558): ubiquitin-like modifier-activating enzyme 7 [K10698; EC 6.2.1.45]
  Vapb (125353918): vesicle-associated membrane protein-associated protein B [K10707]
  Sem1 (125347028): 26 proteasome complex subunit DSS1 [K10881]
  125360978: 26 proteasome complex subunit DSS1 [K10881]
  Dnai2 (125365597): dynein axonemal intermediate chain 2 [K11143]
  Ndufb11 (125343364): NADH dehydrogenase (ubiquinone) 1 beta subcomplex subunit 11 [K11351]
  Ndufa12 (125360125): NADH dehydrogenase (ubiquinone) 1 alpha subcomplex subunit 12 [K11352]
  Ndufa13 (125348960): NADH dehydrogenase (ubiquinone) 1 alpha subcomplex subunit 13 [K11353]
  Tomm40l (125359047): mitochondrial import receptor subunit TOM40B [K11518]
  Tomm40 (125368075): mitochondrial import receptor subunit TOM40 homolog [K11518]
  Derl1 (125360977): Derlin-1 [K11519]
  Cdk5r1 (125365619): cyclin-dependent kinase 5 activator 1 [K11716]
  Dlg4 (125365203): discs large protein 4 [K11828]
  Atxn3 (125363143): ataxin-3 isoform X1 [K11863; EC 3.4.22.-]
  Ptgs2 (125359010): prostaglandin G/H synthase 2 [K11987; EC 1.14.99.1]
  Chmp2b (125351585): charged multivesicular body protein 2b [K12192]
  Tank (125350624): TRAF family member-associated NF-kappa-B activator [K12650]
  Fus (125340640): RNA-binding protein FUS [K13098]
  Nos1 (125349073): nitric-oxide synthase, brain [K13240; EC 1.14.13.39]
  Nos2 (125365394): nitric oxide synthase, inducible [K13241; EC 1.14.13.39]
  Vcp (125367335): transitional endoplasmic reticulum ATPase [K13525]
  Bak1 (125352692): bcl-2 homologous antagonist/killer [K14021]
  Sqstm1 (125341940): sequestosome-1 [K14381]
  125342990: LOW QUALITY PROTEIN: voltage-dependent anion-selective channel protein 2-like [K15040]
  Vdac2 (125346491): voltage-dependent anion-selective channel protein 2 [K15040]
  125359238: LOW QUALITY PROTEIN: voltage-dependent anion-selective channel protein 2-like [K15040]
  Vdac3 (125339434): voltage-dependent anion-selective channel protein 3 isoform X1 [K15041]
  125359898: voltage-dependent anion-selective channel protein 3-like [K15041]
  Pdyn (125353718): proenkephalin B (prodynorphin) [K15840]
  Actr1a (125346116): alpha-centractin [K16575]
  Actr1b (125356045): beta-centractin isoform X1 [K16575]
  Actr10 (125362919): actin-related protein 10 [K16576]
  Rb1cc1 (125361050): RB1-inducible coiled-coil protein 1 isoform X1 [K17589]
  Zfyve1 (125362972): zinc finger FYVE domain-containing protein 1 [K17603]
  Atg14 (125363065): beclin 1-associated autophagy-related key regulator [K17889]
  Atg2a (125361645): LOW QUALITY PROTEIN: autophagy-related protein 2 homolog A [K17906]
  Atg2b (125363647): autophagy-related protein 2 homolog B [K17906]
  Wipi2 (125338960): WD repeat domain phosphoinositide-interacting protein 2 isoform X1 [K17908]
  Wipi1 (125366448): WD repeat domain phosphoinositide-interacting protein 1 isoform X1 [K17908]
  Ambra1 (125361394): activating molecule in BECN1-regulated autophagy protein 1 isoform X1 [K17985]
  Spg11 (125340582): spatacsin [K19026]
  Prkcb (125340531): protein kinase C beta type isoform X1 [K19662; EC 2.7.11.13]
  Prkcg (125338673): protein kinase C gamma type [K19663; EC 2.7.11.13]
  Ager (125352737): receptor for advanced glycosylation end products [K19722]
  Atg101 (125364485): autophagy-related protein 101 [K19730]
  Optn (125366772): optineurin [K19946]
  Sigmar1 (125366362): sigma non-opioid intracellular receptor [K20719]
  Mcu (125346443): calcium uniporter protein, mitochondrial isoform X1 [K20858]
  Nrbf2 (125346368): nuclear receptor-binding factor 2 [K21246]
  Mfn1 (125351950): mitofusin-1 [K21356; EC 3.6.5.-]
  Ulk1 (125349234): serine/threonine-protein kinase ULK1 isoform X1 [K21357; EC 2.7.11.1]
  Cybb (125343754): NADPH oxidase 2 [K21421; EC 1.-.-.-]
  Nox4 (125361565): NADPH oxidase 4 [K21423; EC 1.6.3.-]
  Fig4 (125357058): phosphatidylinositol 3,5-bisphosphate 5-phosphatase [K22913; EC 3.1.3.-]
  Tardbp (125354568): TAR DNA-binding protein 43 [K23600]
  C9orf72 (125361812): guanine nucleotide exchange protein C9orf72 [K23609]
  Wdr41 (125340017): WD repeat-containing protein 41 [K23610]
  Smcr8 (125366185): guanine nucleotide exchange protein SMCR8 [K23611]
  Atxn1 (125352995): ataxin-1 [K23616]
  Atxn1l (125358215): ataxin-1 [K23616]
  Atxn2l (125341126): ataxin-2 [K23625]
  Atxn2 (125349121): ataxin-2 [K23625]
  Sptbn2 (125361274): spectrin beta chain, non-erythrocytic 2 isoform X1 [K23932]
